Phospholipid biosynthesis in Phycicoccus endophyticus JCM 31784

Genome GCF_014395645.1 (Actinomycetota); 4 of 8 orthologous groups present.

- PlsC, 1-acyl-sn-glycerol-3-phosphate acyltransferase (COG0204; EC 2.3.1.51): H9L10_RS03795 (WP_166102417.1, 250 aa), H9L10_RS06845 (WP_166098777.1, 274 aa), H9L10_RS10800 (WP_187566549.1, 472 aa), H9L10_RS11860 (WP_166104906.1, 231 aa), H9L10_RS14385 (WP_166099614.1, 348 aa)
- CdsA, CDP-diglyceride synthetase (COG0575; EC 2.7.7.41): H9L10_RS07945 (WP_166100416.1, 317 aa)
- PgsA, Phosphatidylglycerophosphate synthase (COG0558; EC 2.7.8.5): H9L10_RS04160 (WP_166098809.1, 228 aa), H9L10_RS06165 (WP_166098487.1, 198 aa)
- PgpB, Membrane-associated phospholipid phosphatase (COG0671; EC 3.1.3.27): H9L10_RS14555 (WP_166099536.1, 243 aa), H9L10_RS14560 (WP_166099534.1, 248 aa)
Not found in this genome: PlsB (COG2937), Cls (COG1502), Psd (COG0688), PgpA (COG1267)
